Anaplerotic Reactions in Mycobacterium cosmeticum DSM 44829
Subsystem of EMBL GEMs Mycobacterium cosmeticum DSM 44829, a genome-scale metabolic model of Mycobacterium cosmeticum DSM 44829. It holds 8 reactions and 7 genes.
The model file names no subsystems; reactions are grouped by the subsystem or pathway that their identifiers have in BiGG, VMH, KEGG or MetaCyc, so a group may be only a fragment of its pathway.

reaction | equation | compartment | EC | gene rule | PMID
Isocitrate lyase | Isocitrate -> Glyoxylate + Succinate | cytosol | 4.1.3.1 | WP_036401256.1 | -
Malate synthase | Acetyl-CoA + Glyoxylate + H2O -> Coenzyme A + H+ + L-Malate | cytosol | 2.3.3.9 | WP_036395688.1 | -
Malic enzyme (NAD) | L-Malate + Nicotinamide adenine dinucleotide -> CO2 + Nicotinamide adenine dinucleotide - reduced + Pyruvate | cytosol | 1.1.1.39 | WP_036398576.1 | -
Malic enzyme (NADP) | L-Malate + Nicotinamide adenine dinucleotide phosphate -> CO2 + Nicotinamide adenine dinucleotide phosphate - reduced + Pyruvate | cytosol | 1.1.1.40 | WP_036398576.1 | -
Inorganic diphosphatase | H2O + Diphosphate -> H+ + 2 Phosphate | cytosol | 3.6.1.1 | WP_024450517.1 or WP_024453223.1 | -
Inorganic triphosphatase | H2O + Inorganic triphosphate -> H+ + Phosphate + Diphosphate | cytosol | 3.6.1.25 | WP_024453223.1 | -
Phosphoenolpyruvate carboxylase | CO2 + H2O + Phosphoenolpyruvate -> H+ + Oxaloacetate + Phosphate | cytosol | 4.1.1.31 | WP_036399648.1 | -
Phosphoenolpyruvate carboxykinase | ATP + Oxaloacetate -> ADP + CO2 + Phosphoenolpyruvate | cytosol | 4.1.1.49 | WP_024450359.1 | -

Genes: WP_036401256.1, WP_036395688.1, WP_036398576.1, WP_024450517.1, WP_024453223.1, WP_036399648.1, WP_024450359.1